Atropine M2 Cardiac Muscle Contraction Action Pathway (SMP0124615, PW126098)

Organism: Homo sapiens
Category: Metabolite Pathway / Drug Action

Summary
Atropine is a muscarinic antagonist that is used to treat atrioventricular heart block, bradycardia and for organophosphate anticholinesterase/pesticides poisoning. Atropine is an alkaloid originating from the plant Atropa Betalldonna and can be found in some other plants. Naturally it is a racemic mixture of equal parts d-hyoscyamine and l-hyoscyamine. Althought is is classified as a muscarinic antagonist it is more commonly classified as an anti-cholinergic or an antiparasympathetic drug. Sufficient doses of atropine will inhibit carious types of reflex vagal cardiac asystole as well as bradycardia and asystole produced by choline esters, anticholinesterase agents, parasympathomimetic drugs or cardiac arrest produced by vagus nerve stimulation. It is also possible that atropine may lessen the degree of partial heart block if vagal activity is the etiological (causing or contributing) factor. In clinical dose administrations it counteracts the peripheral dilation and low blood pressure produced by choline esters. If it given by itself it does not exert a large or even effect on blood vessels and/or blood pressure. Atropine binds to and inhibits muscarinic acetylcholine receptors which produces a large range of anticholinergic effects. In the heart (the main use for atropine) muscarinic 2 receptors (M2) receptors reside in the SA and VA node in the atria and ventricles respectively are affected by atropine. Atropine inhibits the binding of acetylcholine and other choline esters causing an inhibitory effect increasing the concentration of cAMP produced. Higher cAMP concentration promote action potentials in the cells as well as increasing calcium influx from membrane channels. All of these downstream effects increase heart rate and blood pressure therefore abolishing bradycardia and low blood pressure. Atropine is administered in an intravenous, endotracheal, intramuscular, or intramedullary injection or subcutaneously.

Proteins
Muscarinic acetylcholine receptor M2 (CHRM2, P08172); Guanine nucleotide-binding protein G(i) subunit alpha-1 (GNAI1, P63096); cAMP-dependent protein kinase catalytic subunit alpha (PRKACA, P17612); High affinity choline transporter 1 (SLC5A7, Q9GZV3); Vesicular acetylcholine transporter (SLC18A3, Q16572); Choline O-acetyltransferase (CHAT, P28329)

Genes in the diagram
ADCY9, FXYD2, CACNA2D2, GNB1, GNG2

Compounds and other labels in the diagram
Acetyl-CoA; Acetylcholine ; Activation; Adenosine triphosphate; Adenylyl cyclase; Atropine; Calcium; Choline; Coenzyme A; Guanosine triphosphate; Magnesium; Potassium; Pyrophosphate; Sodium

Reactions among these elements
1. Adenosine triphosphate + Water => Adenosine diphosphate + Phosphate; catalysed by Sodium/potassium ATPase (ATP1A1, ATP1A2, ATP1A3, ATP1A4, ATP1B1, ATP1B2, ATP1B3, FXYD2)
2. Choline => Acetylcholine ; catalysed by Choline O-acetyltransferase (CHAT)

References
PMID 4686993, PMID 5794781, PMID 1339386, PMID 12756141, PMID 1337937, PMID 15229186, PMID 3037705, PMID 3443095, PMID 11230166, PMID 14702039